# RNA polymerase - Paeniglutamicibacter sp. Y32M11
KEGG pathway paey03020
Organism: Paeniglutamicibacter sp. Y32M11 (Prokaryotes > Bacteria > Actinomycetota > Paeniglutamicibacter)
Genes are placed on KEGG's reference pathway by orthology. The organism may not use every step.
Class: Genetic Information Processing > Transcription

[Genes]
  rpoB (KUF55_12385): DNA-directed RNA polymerase subunit beta [K03043; EC 2.7.7.6]
  KUF55_12380: DNA-directed RNA polymerase subunit beta' [K03046; EC 2.7.7.6]
  KUF55_12205: DNA-directed RNA polymerase subunit alpha [K03040; EC 2.7.7.6]
  rpoZ (KUF55_08490): DNA-directed RNA polymerase subunit omega [K03060; EC 2.7.7.6]
